A KEGG organism pathway
Organism: Xanthomonas prunicola (Prokaryotes > Bacteria > other Gammaproteobacteria > Xanthomonas)
Genes are placed on KEGG's reference pathway by orthology. The organism may not use every step.

Reactions
  L-Glutamate => 2-Oxoglutarate. L-Glutamate + NAD+ + H2O <=> 2-Oxoglutarate + Ammonia + NADH + H+ (R00243, EC 1.4.1.2). Catalysed by glutamate dehydrogenase: MUG10_19180.
  Taurine => 5-L-Glutamyl-taurine. (5-L-Glutamyl)-peptide + Taurine <=> Peptide + 5-L-Glutamyl-taurine (R01687, EC 2.3.2.2). Catalysed by gamma-glutamyltranspeptidase / glutathione hydrolase: ggt (MUG10_14685), ggt (MUG10_19035).

The pathway described above: Taurine and hypotaurine metabolism - Xanthomonas prunicola
KEGG pathway xpr00430
Class: Metabolism > Metabolism of other amino acids
